One subsystem of EMBL GEMs Prevotella ihumii Marseille P3385, a genome-scale metabolic model of Prevotella ihumii Marseille P3385: 7 reactions and 2 genes.
The model file names no subsystems; reactions are grouped by the subsystem or pathway that their identifiers have in BiGG, VMH, KEGG or MetaCyc, so a group may be only a fragment of its pathway.

- 2-Oxoglutarate + L-Isoleucine <-> (S)-3-Methyl-2-oxopentanoate + L-Glutamate in the cytosol. Isoleucine transaminase (EC 2.6.1.42), encoded by WP_077197164.1.
- 2-Oxoglutarate + L-Leucine <-> 4-Methyl-2-oxopentanoate + L-Glutamate in the cytosol. Leucine transaminase (EC 2.6.1.67), encoded by WP_077197164.1.
- 2-Oxoglutarate + L-Valine <-> 3-Methyl-2-oxobutanoate + L-Glutamate in the cytosol. Valine transaminase (EC 2.6.1.6), encoded by WP_077197164.1.
- L-Threonine -> 2-Oxobutanoate + Ammonium in the cytosol. L-threonine deaminase (EC 4.3.1.19), encoded by WP_077197114.1.
- 2-Oxobutanoate + H+ + Pyruvate -> (S)-2-Aceto-2-hydroxybutanoate + CO2 in the cytosol. 2-aceto-2-hydroxybutanoate synthase (EC 2.2.1.6), no gene assigned.
- (S)-2-Aceto-2-hydroxybutanoate + H+ + NADPH <-> (R)-2,3-Dihydroxy-3-methylpentanoate + NADP+ in the cytosol. Ketol-acid reductoisomerase (2-Acetolactate) (EC 1.1.1.86), no gene assigned.
- (R)-2,3-Dihydroxy-3-methylpentanoate -> (S)-3-Methyl-2-oxopentanoate + H2O in the cytosol. Dihydroxy-acid dehydratase (2,3-dihydroxy-3-methylpentanoate) (EC 4.2.1.9), no gene assigned.

Genes: WP_077197164.1, WP_077197114.1

Subsystem: Valine, leucine, and isoleucine metabolism